RNA biosynthesis > RNA polymerase I-dependent transcription > transcription initiation factor (BRP1)
Panicum hallii, MapMan bin assignment (PLAZA 5.0)

Identifier: 15.2.2
Parent bin: RNA biosynthesis > RNA polymerase I-dependent transcription

Genes assigned to this bin (1):
- Pahal.9G567600
